# Vesicle trafficking > post-Golgi trafficking > vesicle tethering > RAB-GTPase activities > B-class RAB GTPase

Organism: Vanilla planifolia
Source: MapMan bin assignment (PLAZA 5.0)

Genes assigned to this bin (2):
- HPP92_021772
- HPP92_020061

Identifier: 22.3.4.1.2
Parent bin: Vesicle trafficking > post-Golgi trafficking > vesicle tethering > RAB-GTPase activities
